L-proline biosynthesis in Brassica napus

Class: Amino-acid biosynthesis. Proteins placed by automatic annotation (unreviewed entries).

Sub-pathway: L-glutamate 5-semialdehyde from L-glutamate
Step 2 of 2: glutamate-5-semialdehyde dehydrogenase (EC 1.2.1.41); glutamate 5-kinase (EC 2.7.2.11). Genes: BnaA09g35230D (GSBRNA2T00069393001, Q9AXN3), Q9AXN4, BnaA03g18760D (GSBRNA2T00124740001, A0A078EZV7), BnaC04g05620D (GSBRNA2T00012577001, A0A078G6B4), BnaC08g26550D (GSBRNA2T00072614001, A0A078HWQ9), BnaC03g72600D (GSBRNA2T00034359001, A0A078JC38), BnaC04g55570D (GSBRNA2T00048188001, A0A078JDW4)
  L-glutamate 5-semialdehyde + phosphate + NADP(+) = L-glutamyl 5-phosphate + NADPH + H(+) [RHEA:19541]
  L-glutamate + ATP = L-glutamyl 5-phosphate + ADP [RHEA:14877]

Sub-pathway: L-glutamate 5-semialdehyde from L-ornithine
Step 1 of 1: ornithine aminotransferase (EC 2.6.1.13). Genes: B1PBV4, BnaA06g36140D (GSBRNA2T00054698001, A0A078H7I9), BnaA09g17880D (GSBRNA2T00058037001, A0A078HBM5)
  a 2-oxocarboxylate + L-ornithine = L-glutamate 5-semialdehyde + an L-alpha-amino acid [RHEA:13877]

Sub-pathway: L-proline from L-glutamate 5-semialdehyde
Step 1 of 1: pyrroline-5-carboxylate reductase (EC 1.5.1.2). Genes: BnaC09g42740D (GSBRNA2T00031643001, A0A078F9Z9)
  L-proline + NAD(+) = (S)-1-pyrroline-5-carboxylate + NADH + 2 H(+) [RHEA:14105]
  L-proline + NADP(+) = (S)-1-pyrroline-5-carboxylate + NADPH + 2 H(+) [RHEA:14109]

Not placed at a step:
Other members. Genes: A0A078HRB2
